(R)-mevalonate biosynthesis in Cryoendolithus antarcticus

Class: Metabolic intermediate biosynthesis. Proteins placed by automatic annotation (unreviewed entries).

Sub-pathway: (R)-mevalonate from acetyl-CoA
Step 3 of 3: hydroxymethylglutaryl-CoA reductase (NADPH) (EC 1.1.1.34). Genes: B0A48_01176 (A0A1V8TSG5), B0A48_00366 (A0A1V8TUJ4)
  (R)-mevalonate + 2 NADP(+) + CoA = (3S)-3-hydroxy-3-methylglutaryl-CoA + 2 NADPH + 2 H(+) [RHEA:15989]
